# RNA processing > RNA modification > tRNA methylation > tRNA cytidine-methyltransferase (TRM4)

Organism: Selaginella moellendorffii
Source: MapMan bin assignment (PLAZA 5.0)

Genes assigned to this bin (1):
- SMO165G0121

Identifier: 16.5.7.9
Parent bin: RNA processing > RNA modification > tRNA methylation
